One subsystem of EMBL GEMs Aestuariibacter aggregatus CGMCC 1 8995, a genome-scale metabolic model of Aestuariibacter aggregatus CGMCC 1 8995: 6 reactions and 7 genes.
The model file names no subsystems; reactions are grouped by the subsystem or pathway that their identifiers have in BiGG, VMH, KEGG or MetaCyc, so a group may be only a fragment of its pathway.

1. Glutaminase, EC 6.3.5.5
   L-Glutamine + H2O => L-Glutamate + Ammonium  (periplasm)
   Genes: WP_073321530.1

2. Glutamine synthetase, EC 6.3.1.2
   ATP + L-Glutamate + Ammonium => ADP + L-Glutamine + H+ + Phosphate  (cytosol)
   Genes: WP_073323600.1

3. Glutaminase, EC 6.3.5.5
   L-Glutamine + H2O => L-Glutamate + Ammonium  (cytosol)
   Genes: WP_073324833.1

4. Glutamate Decarboxylase, EC 4.1.1.15
   L-Glutamate + H+ => 4-Aminobutanoate + CO2  (cytosol)
   Genes: WP_073317730.1

5. Glutamate dehydrogenase  NAD, EC 1.4.1.4
   L-Glutamate + H2O + Nicotinamide adenine dinucleotide => 2-Oxoglutarate + H+ + Nicotinamide adenine dinucleotide - reduced + Ammonium  (cytosol)
   Genes: WP_073324531.1

6. Glutamate synthase (NADPH), EC 1.4.1.13
   2-Oxoglutarate + L-Glutamine + H+ + Nicotinamide adenine dinucleotide phosphate - reduced => 2 L-Glutamate + Nicotinamide adenine dinucleotide phosphate  (cytosol)
   Genes: WP_073323466.1 and WP_073323468.1

Subsystem: Glutamate metabolism